A KEGG organism pathway
Organism: Chromobacterium paludis (Prokaryotes > Bacteria > Betaproteobacteria > Chromobacterium)
Genes are placed on KEGG's reference pathway by orthology. The organism may not use every step.

[Reactions]
- UDP-N-acetyl-alpha-D-glucosamine => UDP-N-acetyl-3-(1-carboxyvinyl)-D-glucosamine. Phosphoenolpyruvate + UDP-N-acetyl-alpha-D-glucosamine <=> UDP-N-acetyl-3-(1-carboxyvinyl)-D-glucosamine + Orthophosphate (R00660, EC 2.5.1.7). Catalysed by UDP-N-acetylglucosamine 1-carboxyvinyltransferase: FYK34_14335, murA (FYK34_16415).
- UDP-N-acetyl-3-(1-carboxyvinyl)-D-glucosamine => UDP-N-acetylmuramate. UDP-N-acetylmuramate + NAD+ <=> UDP-N-acetyl-3-(1-carboxyvinyl)-D-glucosamine + NADH + H+ (R03191, EC 1.3.1.98). Catalysed by UDP-N-acetylmuramate dehydrogenase: murB (FYK34_03085).
- UDP-N-acetylmuramate => UDP-N-acetylmuramoyl-L-alanine. ATP + UDP-N-acetylmuramate + L-Alanine <=> ADP + Orthophosphate + UDP-N-acetylmuramoyl-L-alanine (R03193, EC 6.3.2.8). Catalysed by UDP-N-acetylmuramate--alanine ligase: FYK34_18575.
- UDP-N-acetylmuramoyl-L-alanine => UDP-N-acetylmuramoyl-L-alanyl-D-glutamate. ATP + UDP-N-acetylmuramoyl-L-alanine + D-Glutamate <=> ADP + Orthophosphate + UDP-N-acetylmuramoyl-L-alanyl-D-glutamate (R02783, EC 6.3.2.9). Catalysed by UDP-N-acetylmuramoylalanine--D-glutamate ligase: FYK34_18560.
- UDP-N-acetylmuramoyl-L-alanyl-gamma-D-glutamyl-L-lysine + D-Alanyl-D-alanine => UDPMurNAc(oyl-L-Ala-D-gamma-Glu-L-Lys-D-Ala-D-Ala). ATP + UDP-N-acetylmuramoyl-L-alanyl-gamma-D-glutamyl-L-lysine + D-Alanyl-D-alanine <=> ADP + Orthophosphate + UDPMurNAc(oyl-L-Ala-D-gamma-Glu-L-Lys-D-Ala-D-Ala) (R04573, EC 6.3.2.10). Catalysed by UDP-N-acetylmuramoyl-tripeptide--D-alanyl-D-alanine ligase: FYK34_18550.
- UDPMurNAc(oyl-L-Ala-D-gamma-Glu-L-Lys-D-Ala-D-Ala) + di-trans,poly-cis-Undecaprenyl phosphate => MurAc(oyl-L-Ala-D-gamma-Glu-L-Lys-D-Ala-D-Ala)-diphospho-undecaprenol. UDPMurNAc(oyl-L-Ala-D-gamma-Glu-L-Lys-D-Ala-D-Ala) + di-trans,poly-cis-Undecaprenyl phosphate <=> UMP + MurAc(oyl-L-Ala-D-gamma-Glu-L-Lys-D-Ala-D-Ala)-diphospho-undecaprenol (R05629, EC 2.7.8.13). Catalysed by phospho-N-acetylmuramoyl-pentapeptide-transferase: FYK34_18555.
- MurAc(oyl-L-Ala-D-gamma-Glu-L-Lys-D-Ala-D-Ala)-diphospho-undecaprenol => Undecaprenyl-diphospho-N-acetylmuramoyl-(N-acetylglucosamine)-L-alanyl-gamma-D-glutamyl-L-lysyl-D-alanyl-D-alanine. MurAc(oyl-L-Ala-D-gamma-Glu-L-Lys-D-Ala-D-Ala)-diphospho-undecaprenol + UDP-N-acetyl-alpha-D-glucosamine <=> Undecaprenyl-diphospho-N-acetylmuramoyl-(N-acetylglucosamine)-L-alanyl-gamma-D-glutamyl-L-lysyl-D-alanyl-D-alanine + UDP (R05662, EC 2.4.1.227). Catalysed by UDP-N-acetylglucosamine--N-acetylmuramyl-(pentapeptide) pyrophosphoryl-undecaprenol N-acetylglucosamine transferase: murG (FYK34_18570).
- UDP-N-acetylmuramoyl-L-alanyl-D-glutamate => UDP-N-acetylmuramoyl-L-alanyl-gamma-D-glutamyl-meso-2,6-diaminopimelate. ATP + UDP-N-acetylmuramoyl-L-alanyl-D-glutamate + meso-2,6-Diaminoheptanedioate <=> ADP + Orthophosphate + UDP-N-acetylmuramoyl-L-alanyl-gamma-D-glutamyl-meso-2,6-diaminopimelate (R02788, EC 6.3.2.13). Catalysed by UDP-N-acetylmuramoyl-L-alanyl-D-glutamate--2,6-diaminopimelate ligase: FYK34_18545.
- UDP-N-acetylmuramoyl-L-alanyl-gamma-D-glutamyl-meso-2,6-diaminopimelate + D-Alanyl-D-alanine => UDP-N-acetylmuramoyl-L-alanyl-D-glutamyl-6-carboxy-L-lysyl-D-alanyl-D-alanine. ATP + UDP-N-acetylmuramoyl-L-alanyl-gamma-D-glutamyl-meso-2,6-diaminopimelate + D-Alanyl-D-alanine <=> ADP + Orthophosphate + UDP-N-acetylmuramoyl-L-alanyl-D-glutamyl-6-carboxy-L-lysyl-D-alanyl-D-alanine (R04617, EC 6.3.2.10). Catalysed by UDP-N-acetylmuramoyl-tripeptide--D-alanyl-D-alanine ligase: FYK34_18550.
- UDP-N-acetylmuramoyl-L-alanyl-D-glutamyl-6-carboxy-L-lysyl-D-alanyl-D-alanine + di-trans,poly-cis-Undecaprenyl phosphate => Undecaprenyl-diphospho-N-acetylmuramoyl-L-alanyl-D-glutamyl-meso-2,6-diaminopimeloyl-D-alanyl-D-alanine. UDP-N-acetylmuramoyl-L-alanyl-D-glutamyl-6-carboxy-L-lysyl-D-alanyl-D-alanine + di-trans,poly-cis-Undecaprenyl phosphate <=> UMP + Undecaprenyl-diphospho-N-acetylmuramoyl-L-alanyl-D-glutamyl-meso-2,6-diaminopimeloyl-D-alanyl-D-alanine (R05630, EC 2.7.8.13). Catalysed by phospho-N-acetylmuramoyl-pentapeptide-transferase: FYK34_18555.
- Undecaprenyl-diphospho-N-acetylmuramoyl-L-alanyl-D-glutamyl-meso-2,6-diaminopimeloyl-D-alanyl-D-alanine => Undecaprenyl-diphospho-N-acetylmuramoyl-(N-acetylglucosamine)-L-alanyl-D-glutamyl-meso-2,6-diaminopimeloyl-D-alanyl-D-alanine. Undecaprenyl-diphospho-N-acetylmuramoyl-L-alanyl-D-glutamyl-meso-2,6-diaminopimeloyl-D-alanyl-D-alanine + UDP-N-acetyl-alpha-D-glucosamine <=> Undecaprenyl-diphospho-N-acetylmuramoyl-(N-acetylglucosamine)-L-alanyl-D-glutamyl-meso-2,6-diaminopimeloyl-D-alanyl-D-alanine + UDP (R05032, EC 2.4.1.227). Catalysed by UDP-N-acetylglucosamine--N-acetylmuramyl-(pentapeptide) pyrophosphoryl-undecaprenol N-acetylglucosamine transferase: murG.
- UDP-N-acetyl-3-(1-carboxyvinyl)-D-glucosamine => UDP-N-acetylmuramate. UDP-N-acetylmuramate + NADP+ <=> UDP-N-acetyl-3-(1-carboxyvinyl)-D-glucosamine + NADPH + H+ (R03192, EC 1.3.1.98). Catalysed by UDP-N-acetylmuramate dehydrogenase: murB.
- D-Alanine <=> D-Alanyl-D-alanine. ATP + 2 D-Alanine <=> ADP + Orthophosphate + D-Alanyl-D-alanine (R01150, EC 6.3.2.4). Catalysed by D-alanine-D-alanine ligase: ddlA (FYK34_06295), FYK34_18580.
- trans,trans-Farnesyl diphosphate => di-trans,poly-cis-Undecaprenyl diphosphate. trans,trans-Farnesyl diphosphate + 8 Isopentenyl diphosphate <=> di-trans,poly-cis-Undecaprenyl diphosphate + 8 Diphosphate (R06447, EC 2.5.1.31). Catalysed by undecaprenyl diphosphate synthase: FYK34_06360.
- di-trans,poly-cis-Undecaprenyl diphosphate => di-trans,poly-cis-Undecaprenyl phosphate. di-trans,poly-cis-Undecaprenyl diphosphate + H2O <=> di-trans,poly-cis-Undecaprenyl phosphate + Orthophosphate (R05627, EC 3.6.1.27). Catalysed by undecaprenyl-diphosphatase: FYK34_02040, FYK34_04815; undecaprenyl-diphosphatase: FYK34_10915, FYK34_04260.

[Other genes on the map]
- mtgA (FYK34_12415): monofunctional biosynthetic peptidoglycan transglycosylase [K03814; EC 2.4.99.28]
- FYK34_14845: penicillin-binding protein 1A [K05366; EC 2.4.99.28, 3.4.16.4]
- pbpC (FYK34_06490): penicillin-binding protein 1C [K05367; EC 2.4.99.28]
- mrdA (FYK34_18490): penicillin-binding protein 2 [K05515; EC 3.4.16.4]
- FYK34_18540: penicillin-binding protein 2 [K03587; EC 3.4.16.4]
- FYK34_09805: D-alanyl-D-alanine carboxypeptidase [K07258; EC 3.4.16.4]
- dacB (FYK34_01255): D-alanyl-D-alanine carboxypeptidase/D-alanyl-D-alanine-endopeptidase [K07259; EC 3.4.16.4, 3.4.21.-]

This pathway is Peptidoglycan biosynthesis - Chromobacterium paludis.
KEGG pathway chrm00550
Class: Metabolism > Glycan biosynthesis and metabolism
